# Adipocytokine signaling pathway - Xiphophorus maculatus (southern platyfish)
KEGG pathway xma04920
Organism: Xiphophorus maculatus (southern platyfish) (Eukaryotes > Animals > Fishes > other Teleostei)
The steps and any description are KEGG's general ones. This genome's genes are matched to them by orthology.
Class: Organismal Systems > Endocrine system

Increased adipocyte volume and number are positively correlated with leptin production, and negatively correlated with production of adiponectin. Leptin is an important regulator of energy intake and metabolic rate primarily by acting at hypothalamic nuclei. Leptin exerts its anorectic effects by modulating the levels of neuropeptides such as NPY, AGRP, and alpha-MSH. This leptin action is through the JAK kinase, STAT3 phosphorylation, and nuclear transcriptional effect. Adiponectin lowers plasma glucose and FFAs. These effects are partly accounted for by adiponectin-induced AMPK activation, which in turn stimulates skeletal muscle fatty acid oxidation and glucose uptake. Furthermore, activation of AMPK by adiponectin suppresses endogenous glucose production, concomitantly with inhibition of PEPCK and G6Pase expression. The proinflammatory cytokine TNFalpha has been implicated as a link between obesity and insulin resistance. TNFalpha interferes with early steps of insulin signaling. Several data have shown that TNFalpha inhibits IRS1 tyrosine phosphorylation by promoting its serine phosphorylation. Among the serine/threonine kinases activated by TNFalpha, JNK, mTOR and IKK have been shown to be involved in this phosphorylation.

Interactions and regulation (reference wiring, genes placed by orthology):
- Key: -> activation, -| inhibition, => induced expression, =| repressed expression, --- binding, -+- dissociation, ..> indirect effect, -/- lost interaction, ... state change.
- tnfa/111609466 [TNF] -> tnfrsf1a; tnfrsf1b
- tnfrsf1a -> tradd
- tradd -> traf2b/102217350 [TRAF2]/102227944 [TRAF2]
- traf2b/102217350 [TRAF2]/102227944 [TRAF2] -> mtor; mapk9 group (mapk9, mapk10, mapk8a, mapk8b); ikbkb group (ikbkb, ikbkg, 102226088 [IKBKA], 102221657 [IKBKA]) (indirect effect)
- mtor -| irs2b group (irs2b, si:ch73-335l21.1, 102236425 [IRS2], 102226863 [IRS2], 102237141 [IRS2])
- ikbkb group -> nfkbiab/nfkbie/102217801 [NFKBIA] (phosphorylation)
- ikbkb group -| irs2b group (phosphorylation)
- mapk9 group -| irs2b group (phosphorylation)
- tnfrsf1b -> traf2b/102217350 [TRAF2]/102227944 [TRAF2]
- nfkb1/rela -+- nfkbiab/nfkbie/102217801 [NFKBIA]
- nfkb1/rela => socs3b/socs3a
- socs3b/socs3a -| irs2b group; lepr; jak2b/jak2a
- lepr -> jak2b/jak2a
- lepr -> pparab/pparaa; stk11 (indirect effect)
- jak2b/jak2a -> stat3; ptpn11a/ptpn11b (phosphorylation)
- stat3 => socs3b/socs3a; 102229500 [POMC]/102233792 [POMC]/102236646 [POMC]; cpt1b group (cpt1b, cpt1a2b, cpt1ab, 102228587 [CPT1A])
- stat3 =| ppargc1a; asip2b/agrp/111606190 [AGRP]; npy/102235316 [NPY]
- cpt1b group is linked to acsl5 group (acsl5, acsl3b, acsl2, acsl3a, acsl6, acsl4a, acsl1a, acsbg2, 102220814 [ACSL], 102219561 [ACSBG]) via Acyl-CoA
- acsl5 group is linked to Fatty acid (relation type not given)
- pparab/pparaa => cpt1b group
- pparab/pparaa is linked to Long-chain fatty acid (relation type not given)
- stk11 -> prkaa2 group (prkaa2, prkaa1, prkab1a, prkab2, prkab1b, prkag1, prkag3b, prkag3a, 102222841 [PRKAG], 102235962 [PRKAG]) (phosphorylation)
- prkaa2 group -> slc2a4 group (slc2a4, slc2a1b, slc2a1c, 102223993 [SLC2A1]) (indirect effect)
- prkaa2 group -| pck1/pck2; g6pc3 group (g6pc3, g6pc1a.2, g6pc1a.1, g6pc2) (indirect effect)
- prkaa2 group -| acacb (phosphorylation)
- acacb is linked to cpt1b group via Malonyl-CoA
- prkcq -> ikbkb group; mapk9 group
- prkcq is linked to Diacylglycerol (relation type not given)
- akt1 group (akt1, akt3a, akt2, akt3b) is linked to N-Acylsphingosine (relation type not given)
- cd36 is linked to Fatty acid (relation type not given)
- 102220635 [LEP] -> lepr
- adipor1a/adipor2 -> pparab/pparaa (indirect effect)
- adipor1a/adipor2 --- appl1
- Calcium cation -> 102228613 [CAMKK2]
- 102228613 [CAMKK2] -> prkaa2 group (phosphorylation)
- rxraa group (rxraa, rxrbb, rxrba, rxrgb) is linked to 9-cis-Retinoic acid (relation type not given)

Genes:
- tnfa (102231253): tumor necrosis factor superfamily, member 2 [K03156]
- 111609466: tumor necrosis factor superfamily, member 2 [K03156]
- tnfrsf1a (102237252): tumor necrosis factor receptor superfamily member 1A [K03158]
- tradd (102228470): tumor necrosis factor receptor type 1-associated DEATH domain protein [K03171]
- tnfrsf1b (102226468): tumor necrosis factor receptor superfamily member 1B [K05141]
- traf2b (102233408): TNF receptor-associated factor 2 isoform X1 [K03173; EC 2.3.2.27]
- 102217350: TNF receptor-associated factor 2-like [K03173; EC 2.3.2.27]
- 102227944: TNF receptor-associated factor 2-like isoform X1 [K03173; EC 2.3.2.27]
- mtor (102220301): serine/threonine-protein kinase mTOR [K07203; EC 2.7.11.1]
- mapk9 (102237237): mitogen-activated protein kinase 9-like isoform X1 [K04440; EC 2.7.11.24]
- mapk10 (102226476): mitogen-activated protein kinase 10 isoform X1 [K04440; EC 2.7.11.24]
- mapk8a (102234094): mitogen-activated protein kinase 8-like isoform X3 [K04440; EC 2.7.11.24]
- mapk8b (102221148): mitogen-activated protein kinase 8 isoform X1 [K04440; EC 2.7.11.24]
- 102226088: inhibitor of nuclear factor kappa-B kinase subunit alpha-like [K04467; EC 2.7.11.10]
- 102221657: inhibitor of nuclear factor kappa-B kinase subunit alpha-like isoform X1 [K04467; EC 2.7.11.10]
- ikbkb (102223773): inhibitor of nuclear factor kappa-B kinase subunit beta [K07209; EC 2.7.11.10]
- ikbkg (102233509): NF-kappa-B essential modulator isoform X1 [K07210]
- nfkbiab (102228531): NF-kappa-B inhibitor alpha [K04734]
- 102217801: NF-kappa-B inhibitor alpha-like [K04734]
- nfkbie (102227523): NF-kappa-B inhibitor epsilon [K05872]
- nfkb1 (102218233): LOW QUALITY PROTEIN: nuclear factor NF-kappa-B p105 subunit [K02580]
- rela (102219636): transcription factor p65-like isoform X1 [K04735]
- socs3b (102232586): suppressor of cytokine signaling 3 [K04696]
- socs3a (102216753): suppressor of cytokine signaling 3-like [K04696]
- si:ch73-335l21.1 (102224423): insulin receptor substrate 1-B-like [K16172]
- irs2b (102227153): insulin receptor substrate 2-like [K07187]
- 102236425: insulin receptor substrate 2-B-like [K07187]
- 102226863: insulin receptor substrate 2-like isoform X2 [K07187]
- 102237141: insulin receptor substrate 1-like [K07187]
- akt1 (102225808): RAC-alpha serine/threonine-protein kinase [K04456; EC 2.7.11.1]
- akt3a (102237954): RAC-gamma serine/threonine-protein kinase [K04456; EC 2.7.11.1]
- akt2 (102224082): RAC-beta serine/threonine-protein kinase [K04456; EC 2.7.11.1]
- akt3b (102232504): RAC-gamma serine/threonine-protein kinase [K04456; EC 2.7.11.1]
- cd36 (102229773): platelet glycoprotein 4 [K06259]
- acsl5 (102235268): long-chain-fatty-acid--CoA ligase 5 [K01897; EC 6.2.1.3]
- acsl3b (102234334): long-chain-fatty-acid--CoA ligase 3-like [K01897; EC 6.2.1.3]
- acsl2 (102218120): long-chain-fatty-acid--CoA ligase 1-like [K01897; EC 6.2.1.3]
- acsl3a (102221393): long-chain-fatty-acid--CoA ligase 3 [K01897; EC 6.2.1.3]
- 102220814: long-chain-fatty-acid--CoA ligase 1-like [K01897; EC 6.2.1.3]
- acsl6 (102219420): long-chain-fatty-acid--CoA ligase 6-like [K01897; EC 6.2.1.3]
- acsl4a (102237722): long-chain-fatty-acid--CoA ligase 4 isoform X1 [K01897; EC 6.2.1.3]
- acsl1a (102228381): long-chain-fatty-acid--CoA ligase 1 isoform X1 [K01897; EC 6.2.1.3]
- 102219561: long-chain-fatty-acid--CoA ligase ACSBG2-like [K15013; EC 6.2.1.3]
- acsbg2 (102229939): long-chain-fatty-acid--CoA ligase ACSBG2 isoform X1 [K15013; EC 6.2.1.3]
- prkcq (102232226): protein kinase C theta type [K18052; EC 2.7.11.13]
- 102220635: leptin [K05424]
- lepr (102232722): leptin receptor isoform X1 [K05062]
- jak2b (102230010): tyrosine-protein kinase JAK2-like [K04447; EC 2.7.10.2]
- jak2a (102224189): tyrosine-protein kinase JAK2 [K04447; EC 2.7.10.2]
- stat3 (102226045): signal transducer and activator of transcription 3 isoform X1 [K04692]
- 102229500: pro-opiomelanocortin-like [K05228]
- 102233792: pro-opiomelanocortin-like [K05228]
- 102236646: pro-opiomelanocortin-like [K05228]
- asip2b (102223718): agouti-signaling protein-like isoform X1 [K05231]
- agrp (102232245): agouti-related protein [K05231]
- 111606190: agouti-signaling protein-like isoform X1 [K05231]
- npy (102222266): pro-neuropeptide Y [K05232]
- 102235316: peptide YY-like [K05232]
- ppargc1a (102220082): peroxisome proliferator-activated receptor gamma coactivator 1-alpha isoform X1 [K07202]
- pck1 (102229513): phosphoenolpyruvate carboxykinase, cytosolic [GTP] [K01596; EC 4.1.1.32]
- pck2 (102237618): phosphoenolpyruvate carboxykinase [GTP], mitochondrial [K01596; EC 4.1.1.32]
- g6pc3 (102231471): glucose-6-phosphatase 3 [K01084; EC 3.1.3.9]
- g6pc1a.2 (102235529): glucose-6-phosphatase [K01084; EC 3.1.3.9]
- g6pc1a.1 (102235779): glucose-6-phosphatase-like [K01084; EC 3.1.3.9]
- g6pc2 (102218625): glucose-6-phosphatase 2 [K01084; EC 3.1.3.9]
- ptpn11a (102232688): tyrosine-protein phosphatase non-receptor type 11 [K07293; EC 3.1.3.48]
- ptpn11b (102223330): tyrosine-protein phosphatase non-receptor type 11-like [K07293; EC 3.1.3.48]
- pparab (102236028): peroxisome proliferator-activated receptor alpha-like [K07294]
- pparaa (102229315): peroxisome proliferator-activated receptor alpha [K07294]
- rxraa (102234004): retinoic acid receptor RXR-alpha isoform X4 [K08524]
- rxrbb (102218909): retinoic acid receptor RXR-beta-A-like isoform X1 [K08524]
- rxrba (102217951): retinoic acid receptor RXR-beta-A isoform X2 [K08525]
- rxrgb (102222228): retinoic acid receptor RXR-gamma-B isoform X1 [K08526]
- adipor1a (102235315): adiponectin receptor protein 1 [K07297]
- adipor2 (102220279): adiponectin receptor protein 2 [K07297]
- appl1 (102221762): DCC-interacting protein 13-alpha [K08733]
- stk11 (102223537): serine/threonine-protein kinase STK11 [K07298; EC 2.7.11.1]
- 102228613: calcium/calmodulin-dependent protein kinase kinase 2 [K07359; EC 2.7.11.17]
- prkaa2 (102231393): 5'-AMP-activated protein kinase catalytic subunit alpha-2 isoform X1 [K07198; EC 2.7.11.31]
- prkaa1 (102237231): 5'-AMP-activated protein kinase catalytic subunit alpha-1 [K07198; EC 2.7.11.31]
- prkab1a (102233230): 5'-AMP-activated protein kinase subunit beta-1 [K07199]
- prkab2 (102226598): 5'-AMP-activated protein kinase subunit beta-2-like [K07199]
- prkab1b (102216692): 5'-AMP-activated protein kinase subunit beta-1-like [K07199]
- 102222841: 5'-AMP-activated protein kinase subunit gamma-1-like isoform X3 [K07200]
- 102235962: 5'-AMP-activated protein kinase subunit gamma-2-like [K07200]
- prkag1 (102234772): 5'-AMP-activated protein kinase subunit gamma-1 [K07200]
- prkag3b (102219828): 5'-AMP-activated protein kinase subunit gamma-1-like isoform X3 [K07200]
- prkag3a (102230238): 5'-AMP-activated protein kinase subunit gamma-1-like isoform X2 [K07200]
- acacb (102217269): acetyl-CoA carboxylase 2 isoform X1 [K01946; EC 6.4.1.2, 6.3.4.14, 2.1.3.15]
- cpt1b (102218697): carnitine O-palmitoyltransferase 1, liver isoform [K08765; EC 2.3.1.21]
- cpt1a2b (102225046): carnitine O-palmitoyltransferase 1, liver isoform-like [K08765; EC 2.3.1.21]
- cpt1ab (102219078): carnitine O-palmitoyltransferase 1, liver isoform-like isoform X1 [K08765; EC 2.3.1.21]
- 102228587: carnitine O-palmitoyltransferase 1, liver isoform-like isoform X1 [K08765; EC 2.3.1.21]
- slc2a1b (102219488): solute carrier family 2, facilitated glucose transporter member 1-like [K07299]
- slc2a1c (102222470): solute carrier family 2, facilitated glucose transporter member 1-like [K07299]
- 102223993: solute carrier family 2, facilitated glucose transporter member 1-like [K07299]
- slc2a4 (102227271): solute carrier family 2, facilitated glucose transporter member 4 [K07191]

Compounds on the reference map, across all species:
Acyl-CoA; Calcium cation; Malonyl-CoA; Fatty acid; Diacylglycerol; N-Acylsphingosine; Long-chain fatty acid; 9-cis-Retinoic acid

Related pathways:
- MAPK signaling pathway; Insulin signaling pathway
